EIF5A hypusination in Angiostrongylus costaricensis

Class: Protein modification. Proteins placed by automatic annotation (unreviewed entries).

Member: deoxyhypusine monooxygenase (EC 1.14.99.29). Genes: ACOC_LOCUS5510 (A0A0R3PLA2)
  [eIF5A protein]-deoxyhypusine + AH2 + O2 = [eIF5A protein]-hypusine + A + H2O [RHEA:14101]
